Regulon: WALNUT_00027900 targets
Species: Juglans regia
Database: PlantRegMap
Method: promoter scan with the factor's binding motif, no further support

Genes with the motif in their promoter (236):
WALNUT_00000024, WALNUT_00000693, WALNUT_00000704, WALNUT_00001463, WALNUT_00001470, WALNUT_00001573, WALNUT_00001592, WALNUT_00001629, WALNUT_00001695, WALNUT_00001780, WALNUT_00002122, WALNUT_00002157, WALNUT_00002270, WALNUT_00002455, WALNUT_00003163, WALNUT_00003320, WALNUT_00003514, WALNUT_00003762, WALNUT_00004011, WALNUT_00004044, WALNUT_00004163, WALNUT_00004345, WALNUT_00004346, WALNUT_00004420, WALNUT_00004572,
WALNUT_00004645, WALNUT_00004648, WALNUT_00004659, WALNUT_00004885, WALNUT_00004891, WALNUT_00004936, WALNUT_00004948, WALNUT_00005175, WALNUT_00005206, WALNUT_00005377, WALNUT_00005550, WALNUT_00005618, WALNUT_00005712, WALNUT_00005732, WALNUT_00005786, WALNUT_00005787, WALNUT_00005887, WALNUT_00005977, WALNUT_00006194, WALNUT_00006348, WALNUT_00006478, WALNUT_00006609, WALNUT_00007079, WALNUT_00007476, WALNUT_00007693,
WALNUT_00007714, WALNUT_00007955, WALNUT_00008012, WALNUT_00008072, WALNUT_00008118, WALNUT_00008300, WALNUT_00008441, WALNUT_00008647, WALNUT_00008677, WALNUT_00008682, WALNUT_00008892, WALNUT_00008932, WALNUT_00009012, WALNUT_00009330, WALNUT_00009356, WALNUT_00009559, WALNUT_00009577, WALNUT_00009737, WALNUT_00009919, WALNUT_00009934, WALNUT_00010124, WALNUT_00010265, WALNUT_00010282, WALNUT_00010391, WALNUT_00010565,
WALNUT_00010647, WALNUT_00010684, WALNUT_00010792, WALNUT_00010914, WALNUT_00010937, WALNUT_00011181, WALNUT_00011291, WALNUT_00011293, WALNUT_00011341, WALNUT_00011400, WALNUT_00011515, WALNUT_00011623, WALNUT_00011643, WALNUT_00011954, WALNUT_00012095, WALNUT_00012210, WALNUT_00012223, WALNUT_00012294, WALNUT_00012580, WALNUT_00012677, WALNUT_00012855, WALNUT_00012899, WALNUT_00013026, WALNUT_00013112, WALNUT_00013157,
WALNUT_00013382, WALNUT_00013482, WALNUT_00013555, WALNUT_00013628, WALNUT_00013738, WALNUT_00013802, WALNUT_00013861, WALNUT_00013896, WALNUT_00013936, WALNUT_00013951, WALNUT_00013997, WALNUT_00014374, WALNUT_00014399, WALNUT_00014453, WALNUT_00014531, WALNUT_00014653, WALNUT_00014709, WALNUT_00014762, WALNUT_00014800, WALNUT_00014809, WALNUT_00014849, WALNUT_00014890, WALNUT_00015146, WALNUT_00015198, WALNUT_00015378,
WALNUT_00015385, WALNUT_00015757, WALNUT_00015910, WALNUT_00015989, WALNUT_00016021, WALNUT_00016058, WALNUT_00016233, WALNUT_00016283, WALNUT_00016361, WALNUT_00016464, WALNUT_00016564, WALNUT_00016673, WALNUT_00016807, WALNUT_00017010, WALNUT_00017051, WALNUT_00017185, WALNUT_00017461, WALNUT_00017485, WALNUT_00017638, WALNUT_00017892, WALNUT_00018147, WALNUT_00018825, WALNUT_00018990, WALNUT_00019116, WALNUT_00019249,
WALNUT_00019406, WALNUT_00019410, WALNUT_00019511, WALNUT_00019579, WALNUT_00019584, WALNUT_00019677, WALNUT_00019840, WALNUT_00019892, WALNUT_00019941, WALNUT_00020039, WALNUT_00020134, WALNUT_00020303, WALNUT_00020309, WALNUT_00020689, WALNUT_00020781, WALNUT_00021045, WALNUT_00021376, WALNUT_00021390, WALNUT_00021422, WALNUT_00021543, WALNUT_00021596, WALNUT_00021597, WALNUT_00021792, WALNUT_00022154, WALNUT_00022260,
WALNUT_00022426, WALNUT_00022841, WALNUT_00022843, WALNUT_00022990, WALNUT_00023035, WALNUT_00023206, WALNUT_00023517, WALNUT_00023685, WALNUT_00023948, WALNUT_00024031, WALNUT_00024156, WALNUT_00024335, WALNUT_00024402, WALNUT_00024737, WALNUT_00024939, WALNUT_00025044, WALNUT_00025077, WALNUT_00025180, WALNUT_00025256, WALNUT_00025263, WALNUT_00025322, WALNUT_00025440, WALNUT_00025470, WALNUT_00025491, WALNUT_00025515,
WALNUT_00025658, WALNUT_00025676, WALNUT_00025931, WALNUT_00026076, WALNUT_00026579, WALNUT_00026870, WALNUT_00026980, WALNUT_00027042, WALNUT_00027065, WALNUT_00027124, WALNUT_00027141, WALNUT_00027336, WALNUT_00027384, WALNUT_00027385, WALNUT_00027395, WALNUT_00027989, WALNUT_00028034, WALNUT_00028380, WALNUT_00028652, WALNUT_00028736, WALNUT_00028948, WALNUT_00029060, WALNUT_00029192, WALNUT_00029317, WALNUT_00029541,
WALNUT_00030237, WALNUT_00030274, WALNUT_00030636, WALNUT_00030765, WALNUT_00030823, WALNUT_00031009, WALNUT_00031238, WALNUT_00031303, WALNUT_00031400, WALNUT_00031753, WALNUT_00032053
